Spermidine biosynthesis in Jiangella rhizosphaerae

Class: Amine and polyamine biosynthesis. Proteins placed by automatic annotation (unreviewed entries).

Sub-pathway: spermidine from putrescine
Step 1 of 1: spermidine synthase (EC 2.5.1.16). Genes: speE (DY240_19645, A0A418KM97)
  S-adenosyl 3-(methylsulfanyl)propylamine + putrescine = S-methyl-5'-thioadenosine + spermidine + H(+) [RHEA:12721]
